A KEGG organism pathway
Organism: Priestia megaterium QM B1551 (Prokaryotes > Bacteria > Bacilli > Priestia)
The steps and any description are KEGG's general ones. This genome's genes are matched to them by orthology.

[Reactions]
L-Glutamate => L-Glutamyl 5-phosphate. ATP + L-Glutamate <=> ADP + L-Glutamyl 5-phosphate (R00239, EC 2.7.2.11). Catalysed by glutamate 5-kinase: proJ (BMQ_2288), proB (BMQ_5238).
L-Glutamyl 5-phosphate => L-Glutamate 5-semialdehyde. L-Glutamate 5-semialdehyde + Orthophosphate + NADP+ <=> L-Glutamyl 5-phosphate + NADPH + H+ (R03313, EC 1.2.1.41). Catalysed by glutamate-5-semialdehyde dehydrogenase: proA (BMQ_2289), proA (BMQ_5237).

Name of this pathway: Carbapenem biosynthesis - Priestia megaterium QM B1551
KEGG pathway bmq00332
Class: Metabolism > Biosynthesis of other secondary metabolites
